L-valine degradation in Antrodiella citrinella

Class: Amino-acid degradation. Proteins placed by automatic annotation (unreviewed entries).

Member: 3-hydroxyisobutyrate dehydrogenase (EC 1.1.1.31). Genes: EUX98_g1178 (A0A4S4N553)
  3-hydroxy-2-methylpropanoate + NAD(+) = 2-methyl-3-oxopropanoate + NADH + H(+) [RHEA:17681]
